Pathway: Nitrogen metabolism - Pauljensenia hongkongensis
KEGG pathway phon00910
Organism: Pauljensenia hongkongensis (Prokaryotes > Bacteria > Actinomycetota > Pauljensenia)
Genes are placed on KEGG's reference pathway by orthology. The organism may not use every step.
Only part of this genome's gene assignments is listed here.
Class: Metabolism > Energy metabolism

The biological process of the nitrogen cycle is a complex interplay among different microorganisms catalyzing different reactions, where nitrogen is found in various oxidation states ranging from +5 in nitrate to -3 in ammonia. The core nitrogen cycle involves four reduction pathways and two oxidation pathways. Nitrogen fixation is the process of reducing atmospheric molecular nitrogen to ammonia, a biologically useful reduced form incorporated into amino acids and other vital compounds. The ability of fixing atmospheric nitrogen by the nitrogenase enzyme complex is present in restricted prokaryotes (diazotrophs). The other reduction pathways are assimilatory nitrate reduction and dissimilatory nitrate reduction both for conversion to ammonia, and denitrification. Denitrification is a respiration in which nitrate or nitrite is reduced as a terminal electron acceptor under low oxygen or anoxic conditions, producing gaseous nitrogen compounds (N2, NO and N2O) to the atmosphere. The two oxidation pathways are nitrification and anaerobic ammonium oxidation (anammox). Nitrification is the oxidation of ammonia (NH3) with oxygen into nitrite followed by the oxidation of nitrite into nitrate. The first step is performed by ammonia-oxidizing microorganisms (e.g., Nitrosomonas and Nitrosococcus) and the second step by nitrite-oxidizing microorganisms (e.g., Nitrobacter). Anammox is a biochemical process of oxidizing ammonium (NH4+) into dinitrogen gas (N2) using nitrite as an electron acceptor. It occurs in the anammoxosome, a membrane bound compartment inside the cytoplasm, of anammox bacteria (e.g., Planctomycetes).

## Dissimilatory nitrate reduction, nitrate => ammonia (module M00530, partly present)
Step 1: Nitrate => Nitrite. Nitrite + Acceptor + H2O <=> Nitrate + Reduced acceptor (R00798, EC 1.7.99.-). Catalysed by nitrate reductase / nitrite oxidoreductase, alpha subunit: BH719_07670; nitrate reductase / nitrite oxidoreductase, beta subunit: BH719_07675; nitrate reductase gamma subunit: BH719_07685. Alternatively: Nitrate + Hydroquinone <=> Nitrite + Quinone + H2O (R09497, EC 1.7.5.1). Catalysed by nitrate reductase / nitrite oxidoreductase, alpha subunit: BH719_07670; nitrate reductase / nitrite oxidoreductase, beta subunit: BH719_07675; nitrate reductase gamma subunit: BH719_07685.
Step 2: Nitrite => Ammonia. Reaction R00787 or R05712.

## Other genes on the map
- BH719_07665: MFS transporter [K02575]
